Lus10010632.g targets (part 2 of 4)
Linum usitatissimum, PlantRegMap

Method: promoter scan with the factor's binding motif, no further support

Genes with the motif in their promoter, continued:
Lus10011338.g, Lus10011343.g, Lus10011353.g, Lus10011364.g, Lus10011366.g, Lus10011368.g, Lus10011371.g, Lus10011374.g, Lus10011378.g, Lus10011379.g, Lus10011382.g, Lus10011393.g, Lus10011396.g, Lus10011398.g, Lus10011405.g, Lus10011406.g, Lus10011408.g, Lus10011412.g, Lus10011413.g, Lus10011420.g, Lus10011425.g, Lus10011432.g, Lus10011437.g, Lus10011439.g, Lus10011441.g,
Lus10011458.g, Lus10011465.g, Lus10011480.g, Lus10011483.g, Lus10011488.g, Lus10011489.g, Lus10011492.g, Lus10011499.g, Lus10011501.g, Lus10011503.g, Lus10011510.g, Lus10011520.g, Lus10011521.g, Lus10011523.g, Lus10011526.g, Lus10011536.g, Lus10011538.g, Lus10011539.g, Lus10011543.g, Lus10011549.g, Lus10011552.g, Lus10011566.g, Lus10011567.g, Lus10011569.g, Lus10011572.g,
Lus10011575.g, Lus10011576.g, Lus10011580.g, Lus10011585.g, Lus10011589.g, Lus10011616.g, Lus10011621.g, Lus10011627.g, Lus10011628.g, Lus10011637.g, Lus10011645.g, Lus10011655.g, Lus10011660.g, Lus10011665.g, Lus10011670.g, Lus10011682.g, Lus10011694.g, Lus10011696.g, Lus10011712.g, Lus10011722.g, Lus10011724.g, Lus10011739.g, Lus10011749.g, Lus10011760.g, Lus10011762.g,
Lus10011782.g, Lus10011800.g, Lus10011802.g, Lus10011831.g, Lus10011834.g, Lus10011840.g, Lus10011842.g, Lus10011846.g, Lus10011854.g, Lus10011860.g, Lus10011861.g, Lus10011869.g, Lus10011871.g, Lus10011878.g, Lus10011881.g, Lus10011892.g, Lus10011893.g, Lus10011895.g, Lus10011896.g, Lus10011897.g, Lus10011923.g, Lus10011927.g, Lus10011940.g, Lus10011947.g, Lus10011961.g,
Lus10011967.g, Lus10011981.g, Lus10011985.g, Lus10012000.g, Lus10012001.g, Lus10012002.g, Lus10012003.g, Lus10012007.g, Lus10012012.g, Lus10012021.g, Lus10012022.g, Lus10012033.g, Lus10012037.g, Lus10012049.g, Lus10012051.g, Lus10012055.g, Lus10012056.g, Lus10012061.g, Lus10012062.g, Lus10012070.g, Lus10012071.g, Lus10012076.g, Lus10012081.g, Lus10012082.g, Lus10012085.g,
Lus10012093.g, Lus10012102.g, Lus10012104.g, Lus10012114.g, Lus10012121.g, Lus10012122.g, Lus10012123.g, Lus10012129.g, Lus10012131.g, Lus10012132.g, Lus10012134.g, Lus10012142.g, Lus10012146.g, Lus10012147.g, Lus10012148.g, Lus10012149.g, Lus10012158.g, Lus10012160.g, Lus10012166.g, Lus10012168.g, Lus10012172.g, Lus10012183.g, Lus10012190.g, Lus10012191.g, Lus10012199.g,
Lus10012203.g, Lus10012205.g, Lus10012215.g, Lus10012216.g, Lus10012218.g, Lus10012219.g, Lus10012220.g, Lus10012224.g, Lus10012227.g, Lus10012229.g, Lus10012238.g, Lus10012246.g, Lus10012254.g, Lus10012255.g, Lus10012256.g, Lus10012263.g, Lus10012268.g, Lus10012272.g, Lus10012273.g, Lus10012275.g, Lus10012276.g, Lus10012277.g, Lus10012282.g, Lus10012283.g, Lus10012286.g,
Lus10012292.g, Lus10012294.g, Lus10012310.g, Lus10012319.g, Lus10012321.g, Lus10012331.g, Lus10012335.g, Lus10012347.g, Lus10012360.g, Lus10012371.g, Lus10012387.g, Lus10012388.g, Lus10012393.g, Lus10012397.g, Lus10012403.g, Lus10012426.g, Lus10012434.g, Lus10012461.g, Lus10012465.g, Lus10012469.g, Lus10012474.g, Lus10012481.g, Lus10012484.g, Lus10012487.g, Lus10012498.g,
Lus10012507.g, Lus10012511.g, Lus10012516.g, Lus10012518.g, Lus10012527.g, Lus10012531.g, Lus10012535.g, Lus10012537.g, Lus10012558.g, Lus10012562.g, Lus10012564.g, Lus10012566.g, Lus10012568.g, Lus10012579.g, Lus10012580.g, Lus10012588.g, Lus10012605.g, Lus10012610.g, Lus10012611.g, Lus10012613.g, Lus10012616.g, Lus10012638.g, Lus10012642.g, Lus10012650.g, Lus10012653.g,
Lus10012658.g, Lus10012670.g, Lus10012678.g, Lus10012693.g, Lus10012699.g, Lus10012700.g, Lus10012704.g, Lus10012712.g, Lus10012713.g, Lus10012725.g, Lus10012726.g, Lus10012731.g, Lus10012734.g, Lus10012737.g, Lus10012739.g, Lus10012741.g, Lus10012743.g, Lus10012745.g, Lus10012748.g, Lus10012754.g, Lus10012765.g, Lus10012775.g, Lus10012794.g, Lus10012804.g, Lus10012809.g,
Lus10012814.g, Lus10012824.g, Lus10012834.g, Lus10012835.g, Lus10012839.g, Lus10012846.g, Lus10012847.g, Lus10012856.g, Lus10012858.g, Lus10012861.g, Lus10012874.g, Lus10012876.g, Lus10012877.g, Lus10012879.g, Lus10012884.g, Lus10012896.g, Lus10012908.g, Lus10012911.g, Lus10012917.g, Lus10012922.g, Lus10012925.g, Lus10012930.g, Lus10012933.g, Lus10012950.g, Lus10012951.g,
Lus10012961.g, Lus10012972.g, Lus10012974.g, Lus10012995.g, Lus10012996.g, Lus10013002.g, Lus10013003.g, Lus10013004.g, Lus10013006.g, Lus10013011.g, Lus10013012.g, Lus10013013.g, Lus10013014.g, Lus10013048.g, Lus10013061.g, Lus10013070.g, Lus10013085.g, Lus10013091.g, Lus10013092.g, Lus10013095.g, Lus10013109.g, Lus10013112.g, Lus10013119.g, Lus10013124.g, Lus10013129.g,
Lus10013133.g, Lus10013138.g, Lus10013142.g, Lus10013150.g, Lus10013151.g, Lus10013154.g, Lus10013155.g, Lus10013156.g, Lus10013159.g, Lus10013163.g, Lus10013165.g, Lus10013186.g, Lus10013191.g, Lus10013193.g, Lus10013211.g, Lus10013213.g, Lus10013214.g, Lus10013221.g, Lus10013230.g, Lus10013231.g, Lus10013234.g, Lus10013238.g, Lus10013244.g, Lus10013270.g, Lus10013275.g,
Lus10013279.g, Lus10013280.g, Lus10013281.g, Lus10013286.g, Lus10013287.g, Lus10013291.g, Lus10013292.g, Lus10013298.g, Lus10013312.g, Lus10013313.g, Lus10013315.g, Lus10013316.g, Lus10013321.g, Lus10013324.g, Lus10013325.g, Lus10013331.g, Lus10013332.g, Lus10013333.g, Lus10013334.g, Lus10013338.g, Lus10013341.g, Lus10013344.g, Lus10013345.g, Lus10013346.g, Lus10013347.g,
Lus10013353.g, Lus10013354.g, Lus10013355.g, Lus10013361.g, Lus10013376.g, Lus10013392.g, Lus10013396.g, Lus10013409.g, Lus10013420.g, Lus10013421.g, Lus10013425.g, Lus10013436.g, Lus10013437.g, Lus10013446.g, Lus10013460.g, Lus10013461.g, Lus10013462.g, Lus10013468.g, Lus10013471.g, Lus10013476.g, Lus10013479.g, Lus10013486.g, Lus10013488.g, Lus10013493.g, Lus10013495.g,
Lus10013497.g, Lus10013510.g, Lus10013515.g, Lus10013521.g, Lus10013531.g, Lus10013540.g, Lus10013542.g, Lus10013558.g, Lus10013559.g, Lus10013586.g, Lus10013588.g, Lus10013589.g, Lus10013593.g, Lus10013604.g, Lus10013609.g, Lus10013620.g, Lus10013627.g, Lus10013638.g, Lus10013641.g, Lus10013642.g, Lus10013645.g, Lus10013653.g, Lus10013656.g, Lus10013657.g, Lus10013673.g,
Lus10013679.g, Lus10013681.g, Lus10013682.g, Lus10013687.g, Lus10013689.g, Lus10013691.g, Lus10013696.g, Lus10013698.g, Lus10013700.g, Lus10013702.g, Lus10013704.g, Lus10013711.g, Lus10013713.g, Lus10013719.g, Lus10013726.g, Lus10013735.g, Lus10013747.g, Lus10013757.g, Lus10013759.g, Lus10013762.g, Lus10013770.g, Lus10013787.g, Lus10013789.g, Lus10013796.g, Lus10013806.g,
Lus10013834.g, Lus10013844.g, Lus10013847.g, Lus10013848.g, Lus10013849.g, Lus10013850.g, Lus10013856.g, Lus10013870.g, Lus10013871.g, Lus10013872.g, Lus10013874.g, Lus10013878.g, Lus10013886.g, Lus10013893.g, Lus10013894.g, Lus10013907.g, Lus10013908.g, Lus10013922.g, Lus10013923.g, Lus10013924.g, Lus10013928.g, Lus10013929.g, Lus10013930.g, Lus10013932.g, Lus10013934.g,
Lus10013940.g, Lus10013941.g, Lus10013955.g, Lus10013956.g, Lus10013965.g, Lus10013967.g, Lus10013972.g, Lus10013981.g, Lus10013982.g, Lus10013989.g, Lus10013992.g, Lus10013993.g, Lus10014001.g, Lus10014002.g, Lus10014005.g, Lus10014008.g, Lus10014014.g, Lus10014017.g, Lus10014020.g, Lus10014025.g, Lus10014036.g, Lus10014037.g, Lus10014038.g, Lus10014039.g, Lus10014041.g,
Lus10014042.g, Lus10014045.g, Lus10014049.g, Lus10014051.g, Lus10014052.g, Lus10014059.g, Lus10014062.g, Lus10014067.g, Lus10014068.g, Lus10014070.g, Lus10014080.g, Lus10014088.g, Lus10014090.g, Lus10014092.g, Lus10014093.g, Lus10014096.g, Lus10014098.g, Lus10014106.g, Lus10014112.g, Lus10014120.g, Lus10014125.g, Lus10014126.g, Lus10014133.g, Lus10014154.g, Lus10014155.g,
Lus10014164.g, Lus10014173.g, Lus10014176.g, Lus10014185.g, Lus10014190.g, Lus10014191.g, Lus10014200.g, Lus10014211.g, Lus10014223.g, Lus10014233.g, Lus10014238.g, Lus10014239.g, Lus10014248.g, Lus10014253.g, Lus10014260.g, Lus10014262.g, Lus10014263.g, Lus10014269.g, Lus10014270.g, Lus10014273.g, Lus10014283.g, Lus10014284.g, Lus10014294.g, Lus10014297.g, Lus10014305.g,
Lus10014320.g, Lus10014322.g, Lus10014325.g, Lus10014331.g, Lus10014341.g, Lus10014344.g, Lus10014348.g, Lus10014356.g, Lus10014361.g, Lus10014369.g, Lus10014370.g, Lus10014371.g, Lus10014374.g, Lus10014375.g, Lus10014391.g, Lus10014392.g, Lus10014396.g, Lus10014401.g, Lus10014421.g, Lus10014423.g, Lus10014430.g, Lus10014441.g, Lus10014444.g, Lus10014446.g, Lus10014463.g,
Lus10014469.g, Lus10014470.g, Lus10014471.g, Lus10014499.g, Lus10014501.g, Lus10014504.g, Lus10014517.g, Lus10014523.g, Lus10014525.g, Lus10014527.g, Lus10014533.g, Lus10014534.g, Lus10014537.g, Lus10014541.g, Lus10014542.g, Lus10014544.g, Lus10014552.g, Lus10014553.g, Lus10014556.g, Lus10014565.g, Lus10014568.g, Lus10014571.g, Lus10014593.g, Lus10014597.g, Lus10014598.g,
Lus10014602.g, Lus10014607.g, Lus10014610.g, Lus10014612.g, Lus10014616.g, Lus10014617.g, Lus10014621.g, Lus10014623.g, Lus10014634.g, Lus10014636.g, Lus10014640.g, Lus10014666.g, Lus10014674.g, Lus10014677.g, Lus10014678.g, Lus10014681.g, Lus10014687.g, Lus10014696.g, Lus10014701.g, Lus10014703.g, Lus10014706.g, Lus10014727.g, Lus10014730.g, Lus10014731.g, Lus10014739.g,
Lus10014747.g, Lus10014749.g, Lus10014751.g, Lus10014752.g, Lus10014754.g, Lus10014756.g, Lus10014757.g, Lus10014759.g, Lus10014766.g, Lus10014775.g, Lus10014785.g, Lus10014800.g, Lus10014804.g, Lus10014808.g, Lus10014814.g, Lus10014818.g, Lus10014823.g, Lus10014827.g, Lus10014830.g, Lus10014832.g, Lus10014836.g, Lus10014841.g, Lus10014844.g, Lus10014850.g, Lus10014852.g,
Lus10014853.g, Lus10014865.g, Lus10014866.g, Lus10014872.g, Lus10014887.g, Lus10014892.g, Lus10014917.g, Lus10014918.g, Lus10014921.g, Lus10014928.g, Lus10014929.g, Lus10014935.g, Lus10014937.g, Lus10014938.g, Lus10014941.g, Lus10014945.g, Lus10014949.g, Lus10014960.g, Lus10014965.g, Lus10014968.g, Lus10014972.g, Lus10014975.g, Lus10014981.g, Lus10014990.g, Lus10014996.g,
Lus10014998.g, Lus10014999.g, Lus10015005.g, Lus10015006.g, Lus10015007.g, Lus10015011.g, Lus10015014.g, Lus10015016.g, Lus10015022.g, Lus10015033.g, Lus10015043.g, Lus10015048.g, Lus10015050.g, Lus10015053.g, Lus10015056.g, Lus10015058.g, Lus10015071.g, Lus10015074.g, Lus10015077.g, Lus10015104.g, Lus10015108.g, Lus10015111.g, Lus10015114.g, Lus10015119.g, Lus10015125.g,
Lus10015138.g, Lus10015141.g, Lus10015145.g, Lus10015149.g, Lus10015152.g, Lus10015161.g, Lus10015162.g, Lus10015167.g, Lus10015172.g, Lus10015178.g, Lus10015181.g, Lus10015186.g, Lus10015188.g, Lus10015194.g, Lus10015202.g, Lus10015204.g, Lus10015205.g, Lus10015208.g, Lus10015209.g, Lus10015218.g, Lus10015221.g, Lus10015222.g, Lus10015226.g, Lus10015228.g, Lus10015235.g,
Lus10015238.g, Lus10015247.g, Lus10015251.g, Lus10015264.g, Lus10015265.g, Lus10015268.g, Lus10015269.g, Lus10015274.g, Lus10015275.g, Lus10015281.g, Lus10015284.g, Lus10015288.g, Lus10015289.g, Lus10015290.g, Lus10015291.g, Lus10015292.g, Lus10015294.g, Lus10015307.g, Lus10015309.g, Lus10015310.g, Lus10015313.g, Lus10015315.g, Lus10015323.g, Lus10015325.g, Lus10015330.g,
Lus10015337.g, Lus10015345.g, Lus10015362.g, Lus10015378.g, Lus10015397.g, Lus10015398.g, Lus10015404.g, Lus10015406.g, Lus10015411.g, Lus10015413.g, Lus10015416.g, Lus10015425.g, Lus10015428.g, Lus10015431.g, Lus10015433.g, Lus10015436.g, Lus10015439.g, Lus10015443.g, Lus10015463.g, Lus10015471.g, Lus10015496.g, Lus10015504.g, Lus10015513.g, Lus10015529.g, Lus10015548.g,
Lus10015549.g, Lus10015552.g, Lus10015556.g, Lus10015565.g, Lus10015568.g, Lus10015570.g, Lus10015571.g, Lus10015572.g, Lus10015575.g, Lus10015584.g, Lus10015585.g, Lus10015589.g, Lus10015595.g, Lus10015596.g, Lus10015599.g, Lus10015605.g, Lus10015611.g, Lus10015619.g, Lus10015622.g, Lus10015624.g, Lus10015631.g, Lus10015633.g, Lus10015639.g, Lus10015642.g, Lus10015652.g,
Lus10015657.g, Lus10015661.g, Lus10015678.g, Lus10015680.g, Lus10015683.g, Lus10015692.g, Lus10015694.g, Lus10015701.g, Lus10015709.g, Lus10015719.g, Lus10015724.g, Lus10015727.g, Lus10015728.g, Lus10015729.g, Lus10015741.g, Lus10015761.g, Lus10015763.g, Lus10015767.g, Lus10015769.g, Lus10015781.g, Lus10015782.g, Lus10015783.g, Lus10015790.g, Lus10015794.g, Lus10015809.g,
Lus10015811.g, Lus10015813.g, Lus10015818.g, Lus10015819.g, Lus10015821.g, Lus10015827.g, Lus10015833.g, Lus10015854.g, Lus10015861.g, Lus10015876.g, Lus10015892.g, Lus10015906.g, Lus10015911.g, Lus10015912.g, Lus10015919.g, Lus10015923.g, Lus10015931.g, Lus10015944.g, Lus10015950.g, Lus10015959.g, Lus10015980.g, Lus10015982.g, Lus10015993.g, Lus10015996.g, Lus10015999.g,
Lus10016006.g, Lus10016007.g, Lus10016009.g, Lus10016013.g, Lus10016020.g, Lus10016022.g, Lus10016032.g, Lus10016042.g, Lus10016043.g, Lus10016044.g, Lus10016048.g, Lus10016049.g, Lus10016052.g, Lus10016055.g, Lus10016056.g, Lus10016058.g, Lus10016066.g, Lus10016090.g, Lus10016094.g, Lus10016100.g, Lus10016101.g, Lus10016115.g, Lus10016125.g, Lus10016126.g, Lus10016127.g,
Lus10016137.g, Lus10016140.g, Lus10016141.g, Lus10016143.g, Lus10016149.g, Lus10016157.g, Lus10016163.g, Lus10016169.g, Lus10016170.g, Lus10016171.g, Lus10016175.g, Lus10016176.g, Lus10016177.g, Lus10016194.g, Lus10016205.g, Lus10016229.g, Lus10016230.g, Lus10016232.g, Lus10016235.g, Lus10016236.g, Lus10016246.g, Lus10016262.g, Lus10016263.g, Lus10016276.g, Lus10016279.g,
Lus10016281.g, Lus10016284.g, Lus10016317.g, Lus10016319.g, Lus10016323.g, Lus10016331.g, Lus10016351.g, Lus10016355.g, Lus10016364.g, Lus10016367.g, Lus10016371.g, Lus10016375.g, Lus10016382.g, Lus10016403.g, Lus10016413.g, Lus10016419.g, Lus10016420.g, Lus10016421.g, Lus10016423.g, Lus10016434.g, Lus10016435.g, Lus10016462.g, Lus10016463.g, Lus10016464.g, Lus10016478.g,
Lus10016480.g, Lus10016482.g, Lus10016498.g, Lus10016502.g, Lus10016515.g, Lus10016529.g, Lus10016530.g, Lus10016536.g, Lus10016554.g, Lus10016555.g, Lus10016556.g, Lus10016561.g, Lus10016562.g, Lus10016570.g, Lus10016575.g, Lus10016581.g, Lus10016585.g, Lus10016589.g, Lus10016599.g, Lus10016602.g, Lus10016603.g, Lus10016607.g, Lus10016614.g, Lus10016617.g, Lus10016620.g,
Lus10016621.g, Lus10016630.g, Lus10016634.g, Lus10016638.g, Lus10016645.g, Lus10016650.g, Lus10016654.g, Lus10016657.g, Lus10016659.g, Lus10016661.g, Lus10016666.g, Lus10016676.g, Lus10016679.g, Lus10016684.g, Lus10016687.g, Lus10016701.g, Lus10016735.g, Lus10016736.g, Lus10016745.g, Lus10016747.g, Lus10016750.g, Lus10016757.g, Lus10016764.g, Lus10016765.g, Lus10016780.g,
Lus10016788.g, Lus10016793.g, Lus10016800.g, Lus10016811.g, Lus10016814.g, Lus10016820.g, Lus10016821.g, Lus10016832.g, Lus10016833.g, Lus10016834.g, Lus10016842.g, Lus10016846.g, Lus10016850.g, Lus10016855.g, Lus10016858.g, Lus10016863.g, Lus10016865.g, Lus10016866.g, Lus10016870.g, Lus10016872.g, Lus10016877.g, Lus10016883.g, Lus10016884.g, Lus10016900.g, Lus10016911.g,
Lus10016915.g, Lus10016916.g, Lus10016920.g, Lus10016921.g, Lus10016926.g, Lus10016928.g, Lus10016934.g, Lus10016937.g, Lus10016943.g, Lus10016956.g, Lus10016957.g, Lus10016958.g, Lus10016965.g, Lus10016967.g, Lus10016968.g, Lus10016969.g, Lus10016973.g, Lus10016978.g, Lus10016980.g, Lus10016994.g, Lus10017001.g, Lus10017018.g, Lus10017021.g, Lus10017024.g, Lus10017030.g,
Lus10017041.g, Lus10017045.g, Lus10017051.g, Lus10017052.g, Lus10017057.g, Lus10017065.g, Lus10017069.g, Lus10017082.g, Lus10017084.g, Lus10017096.g, Lus10017103.g, Lus10017107.g, Lus10017113.g, Lus10017128.g, Lus10017129.g, Lus10017153.g, Lus10017154.g, Lus10017159.g, Lus10017163.g, Lus10017165.g, Lus10017171.g, Lus10017190.g, Lus10017197.g, Lus10017201.g, Lus10017202.g,
Lus10017204.g, Lus10017223.g, Lus10017224.g, Lus10017228.g, Lus10017243.g, Lus10017244.g, Lus10017245.g, Lus10017248.g, Lus10017264.g, Lus10017289.g, Lus10017295.g, Lus10017309.g, Lus10017312.g, Lus10017315.g, Lus10017318.g, Lus10017322.g, Lus10017328.g, Lus10017333.g, Lus10017339.g, Lus10017341.g, Lus10017342.g, Lus10017343.g, Lus10017356.g, Lus10017358.g, Lus10017369.g,
Lus10017382.g, Lus10017384.g, Lus10017389.g, Lus10017390.g, Lus10017391.g, Lus10017394.g, Lus10017395.g, Lus10017397.g, Lus10017399.g, Lus10017404.g, Lus10017421.g, Lus10017422.g, Lus10017436.g, Lus10017437.g, Lus10017441.g, Lus10017442.g, Lus10017452.g, Lus10017467.g, Lus10017476.g, Lus10017480.g, Lus10017482.g, Lus10017483.g, Lus10017492.g, Lus10017493.g, Lus10017498.g,
Lus10017503.g, Lus10017511.g, Lus10017513.g, Lus10017519.g, Lus10017522.g, Lus10017529.g, Lus10017535.g, Lus10017537.g, Lus10017540.g, Lus10017563.g, Lus10017565.g, Lus10017574.g, Lus10017576.g, Lus10017589.g, Lus10017598.g, Lus10017603.g, Lus10017604.g, Lus10017605.g, Lus10017606.g, Lus10017607.g, Lus10017612.g, Lus10017615.g, Lus10017620.g, Lus10017622.g, Lus10017623.g,
Lus10017626.g, Lus10017628.g, Lus10017633.g, Lus10017635.g, Lus10017637.g, Lus10017643.g, Lus10017655.g, Lus10017668.g, Lus10017681.g, Lus10017686.g, Lus10017689.g, Lus10017691.g, Lus10017701.g, Lus10017703.g, Lus10017708.g, Lus10017709.g, Lus10017712.g, Lus10017718.g, Lus10017720.g, Lus10017723.g, Lus10017738.g, Lus10017740.g, Lus10017757.g, Lus10017758.g, Lus10017763.g,
Lus10017776.g, Lus10017779.g, Lus10017781.g, Lus10017791.g, Lus10017792.g, Lus10017834.g, Lus10017840.g, Lus10017844.g, Lus10017846.g, Lus10017853.g, Lus10017860.g, Lus10017874.g, Lus10017878.g, Lus10017888.g, Lus10017896.g, Lus10017900.g, Lus10017938.g, Lus10017940.g, Lus10017946.g, Lus10017948.g, Lus10017968.g, Lus10017975.g, Lus10017976.g, Lus10017986.g, Lus10017988.g,
Lus10017990.g, Lus10017991.g, Lus10017992.g, Lus10017993.g, Lus10017997.g, Lus10017998.g, Lus10017999.g, Lus10018005.g, Lus10018006.g, Lus10018007.g, Lus10018008.g, Lus10018013.g, Lus10018025.g, Lus10018027.g, Lus10018034.g, Lus10018035.g, Lus10018043.g, Lus10018048.g, Lus10018051.g, Lus10018061.g, Lus10018073.g, Lus10018074.g, Lus10018076.g, Lus10018077.g, Lus10018086.g,
Lus10018087.g, Lus10018094.g, Lus10018103.g, Lus10018104.g, Lus10018105.g, Lus10018113.g, Lus10018115.g, Lus10018121.g, Lus10018122.g, Lus10018131.g, Lus10018134.g, Lus10018136.g, Lus10018137.g, Lus10018138.g, Lus10018142.g, Lus10018149.g, Lus10018153.g, Lus10018155.g, Lus10018159.g, Lus10018166.g, Lus10018167.g, Lus10018168.g, Lus10018169.g, Lus10018171.g, Lus10018183.g,
Lus10018190.g, Lus10018194.g, Lus10018195.g, Lus10018199.g, Lus10018203.g, Lus10018216.g, Lus10018223.g, Lus10018242.g, Lus10018243.g, Lus10018246.g, Lus10018247.g, Lus10018254.g, Lus10018255.g, Lus10018258.g, Lus10018276.g, Lus10018283.g, Lus10018290.g, Lus10018291.g, Lus10018315.g, Lus10018325.g, Lus10018336.g, Lus10018338.g, Lus10018341.g, Lus10018355.g, Lus10018357.g,
Lus10018359.g, Lus10018361.g, Lus10018364.g, Lus10018365.g, Lus10018368.g, Lus10018369.g, Lus10018393.g, Lus10018397.g, Lus10018398.g, Lus10018399.g, Lus10018400.g, Lus10018402.g, Lus10018406.g, Lus10018410.g, Lus10018415.g, Lus10018419.g, Lus10018420.g, Lus10018422.g, Lus10018423.g, Lus10018434.g, Lus10018440.g, Lus10018448.g, Lus10018449.g, Lus10018451.g, Lus10018457.g,
Lus10018474.g, Lus10018475.g, Lus10018477.g, Lus10018482.g, Lus10018488.g, Lus10018491.g, Lus10018500.g, Lus10018502.g, Lus10018504.g, Lus10018505.g, Lus10018507.g, Lus10018509.g, Lus10018522.g, Lus10018523.g, Lus10018533.g, Lus10018536.g, Lus10018542.g, Lus10018548.g, Lus10018556.g, Lus10018560.g, Lus10018561.g, Lus10018564.g, Lus10018568.g, Lus10018575.g, Lus10018582.g,
Lus10018583.g, Lus10018585.g, Lus10018588.g, Lus10018590.g, Lus10018591.g, Lus10018592.g, Lus10018599.g, Lus10018601.g, Lus10018604.g, Lus10018608.g, Lus10018619.g, Lus10018622.g, Lus10018656.g, Lus10018676.g, Lus10018677.g, Lus10018690.g, Lus10018695.g, Lus10018696.g, Lus10018698.g, Lus10018699.g, Lus10018702.g, Lus10018709.g, Lus10018712.g, Lus10018715.g, Lus10018727.g,
Lus10018728.g, Lus10018730.g, Lus10018731.g, Lus10018741.g, Lus10018746.g, Lus10018748.g, Lus10018755.g, Lus10018759.g, Lus10018765.g, Lus10018766.g, Lus10018769.g, Lus10018777.g, Lus10018787.g, Lus10018788.g, Lus10018790.g, Lus10018795.g, Lus10018800.g, Lus10018815.g, Lus10018818.g, Lus10018819.g, Lus10018825.g, Lus10018830.g, Lus10018845.g, Lus10018846.g, Lus10018848.g,
Lus10018854.g, Lus10018855.g, Lus10018859.g, Lus10018862.g, Lus10018863.g, Lus10018864.g, Lus10018866.g, Lus10018867.g, Lus10018869.g, Lus10018870.g, Lus10018872.g, Lus10018879.g, Lus10018887.g, Lus10018888.g, Lus10018897.g, Lus10018899.g, Lus10018900.g, Lus10018905.g, Lus10018915.g, Lus10018921.g, Lus10018923.g, Lus10018930.g, Lus10018931.g, Lus10018944.g, Lus10018945.g,
Lus10018951.g, Lus10018952.g, Lus10018958.g, Lus10018959.g, Lus10018961.g, Lus10018975.g, Lus10018978.g, Lus10018981.g, Lus10018982.g, Lus10018984.g, Lus10018985.g, Lus10018987.g, Lus10019007.g, Lus10019011.g, Lus10019030.g, Lus10019038.g, Lus10019056.g, Lus10019060.g, Lus10019077.g, Lus10019078.g, Lus10019079.g, Lus10019081.g, Lus10019092.g, Lus10019101.g, Lus10019104.g,
Lus10019110.g, Lus10019114.g, Lus10019120.g, Lus10019123.g, Lus10019127.g, Lus10019131.g, Lus10019155.g, Lus10019169.g, Lus10019170.g, Lus10019171.g, Lus10019174.g, Lus10019195.g, Lus10019208.g, Lus10019209.g, Lus10019225.g, Lus10019233.g, Lus10019235.g, Lus10019242.g, Lus10019244.g, Lus10019249.g, Lus10019251.g, Lus10019252.g, Lus10019256.g, Lus10019258.g, Lus10019262.g,
Lus10019264.g, Lus10019266.g, Lus10019280.g, Lus10019281.g, Lus10019284.g, Lus10019299.g, Lus10019302.g, Lus10019304.g, Lus10019311.g, Lus10019322.g, Lus10019324.g, Lus10019329.g, Lus10019338.g, Lus10019344.g, Lus10019345.g, Lus10019352.g, Lus10019357.g, Lus10019359.g, Lus10019413.g, Lus10019417.g, Lus10019423.g, Lus10019432.g, Lus10019444.g, Lus10019451.g, Lus10019461.g,
Lus10019467.g, Lus10019469.g, Lus10019478.g, Lus10019486.g, Lus10019490.g, Lus10019493.g, Lus10019495.g, Lus10019496.g, Lus10019506.g, Lus10019525.g, Lus10019528.g, Lus10019533.g, Lus10019534.g, Lus10019538.g, Lus10019540.g, Lus10019545.g, Lus10019547.g, Lus10019562.g, Lus10019578.g, Lus10019579.g, Lus10019585.g, Lus10019586.g, Lus10019591.g, Lus10019603.g, Lus10019610.g,
Lus10019612.g, Lus10019619.g, Lus10019620.g, Lus10019628.g, Lus10019631.g, Lus10019633.g, Lus10019634.g, Lus10019636.g, Lus10019666.g, Lus10019667.g, Lus10019670.g, Lus10019698.g, Lus10019700.g, Lus10019707.g, Lus10019719.g, Lus10019741.g, Lus10019744.g, Lus10019753.g, Lus10019757.g, Lus10019761.g, Lus10019763.g, Lus10019774.g, Lus10019776.g, Lus10019778.g, Lus10019784.g,
Lus10019789.g, Lus10019798.g, Lus10019807.g, Lus10019816.g, Lus10019818.g, Lus10019821.g, Lus10019822.g, Lus10019830.g, Lus10019839.g, Lus10019842.g, Lus10019846.g, Lus10019848.g, Lus10019849.g, Lus10019854.g, Lus10019856.g, Lus10019864.g, Lus10019867.g, Lus10019868.g, Lus10019871.g, Lus10019874.g, Lus10019875.g, Lus10019876.g, Lus10019878.g, Lus10019889.g, Lus10019892.g,
Lus10019894.g, Lus10019903.g, Lus10019910.g, Lus10019911.g, Lus10019913.g, Lus10019914.g, Lus10019915.g, Lus10019923.g, Lus10019928.g, Lus10019942.g, Lus10019945.g, Lus10019946.g, Lus10019948.g, Lus10019953.g, Lus10019958.g, Lus10019959.g, Lus10019967.g, Lus10019973.g, Lus10019975.g, Lus10019979.g, Lus10019980.g, Lus10019985.g, Lus10019986.g, Lus10020018.g, Lus10020023.g,
Lus10020039.g, Lus10020046.g, Lus10020053.g, Lus10020058.g, Lus10020065.g, Lus10020069.g, Lus10020073.g, Lus10020080.g, Lus10020083.g, Lus10020084.g, Lus10020098.g, Lus10020103.g, Lus10020105.g, Lus10020126.g, Lus10020132.g, Lus10020150.g, Lus10020159.g, Lus10020179.g, Lus10020183.g, Lus10020198.g, Lus10020210.g, Lus10020226.g, Lus10020229.g, Lus10020239.g, Lus10020240.g,
Lus10020242.g, Lus10020246.g, Lus10020249.g, Lus10020256.g, Lus10020265.g, Lus10020271.g, Lus10020279.g, Lus10020282.g, Lus10020285.g, Lus10020300.g, Lus10020301.g, Lus10020311.g, Lus10020319.g, Lus10020322.g, Lus10020325.g, Lus10020333.g, Lus10020334.g, Lus10020337.g, Lus10020352.g, Lus10020356.g, Lus10020363.g, Lus10020366.g, Lus10020368.g, Lus10020375.g, Lus10020380.g,
Lus10020390.g, Lus10020391.g, Lus10020393.g, Lus10020395.g, Lus10020404.g, Lus10020407.g, Lus10020418.g, Lus10020426.g, Lus10020435.g, Lus10020436.g, Lus10020446.g, Lus10020456.g, Lus10020458.g, Lus10020461.g, Lus10020473.g, Lus10020474.g, Lus10020475.g, Lus10020478.g, Lus10020488.g, Lus10020489.g, Lus10020499.g, Lus10020505.g, Lus10020517.g, Lus10020521.g, Lus10020529.g,
Lus10020531.g, Lus10020537.g, Lus10020544.g, Lus10020550.g, Lus10020554.g, Lus10020558.g, Lus10020560.g, Lus10020572.g, Lus10020573.g, Lus10020574.g, Lus10020575.g, Lus10020614.g, Lus10020618.g, Lus10020622.g, Lus10020627.g, Lus10020628.g, Lus10020636.g, Lus10020640.g, Lus10020652.g, Lus10020654.g, Lus10020655.g, Lus10020665.g, Lus10020672.g, Lus10020673.g, Lus10020674.g,
Lus10020675.g, Lus10020693.g, Lus10020710.g, Lus10020712.g, Lus10020714.g, Lus10020727.g, Lus10020735.g, Lus10020737.g, Lus10020740.g, Lus10020748.g, Lus10020772.g, Lus10020775.g, Lus10020777.g, Lus10020784.g, Lus10020785.g, Lus10020788.g, Lus10020809.g, Lus10020810.g, Lus10020814.g, Lus10020816.g, Lus10020832.g, Lus10020839.g, Lus10020845.g, Lus10020854.g, Lus10020855.g,
Lus10020861.g, Lus10020866.g, Lus10020868.g, Lus10020873.g, Lus10020877.g, Lus10020883.g, Lus10020884.g, Lus10020885.g, Lus10020886.g, Lus10020903.g, Lus10020904.g, Lus10020905.g, Lus10020921.g, Lus10020928.g, Lus10020929.g, Lus10020930.g, Lus10020934.g, Lus10020964.g, Lus10020982.g, Lus10020993.g, Lus10020996.g, Lus10020998.g, Lus10021010.g, Lus10021011.g, Lus10021013.g,
Lus10021015.g, Lus10021019.g, Lus10021023.g, Lus10021034.g, Lus10021049.g, Lus10021054.g, Lus10021055.g, Lus10021056.g, Lus10021064.g, Lus10021066.g, Lus10021068.g, Lus10021069.g, Lus10021072.g, Lus10021075.g, Lus10021082.g, Lus10021086.g, Lus10021087.g, Lus10021089.g, Lus10021090.g, Lus10021113.g, Lus10021119.g, Lus10021122.g, Lus10021127.g, Lus10021128.g, Lus10021131.g,
Lus10021137.g, Lus10021146.g, Lus10021153.g, Lus10021186.g, Lus10021190.g, Lus10021196.g, Lus10021197.g, Lus10021198.g, Lus10021220.g, Lus10021221.g, Lus10021227.g, Lus10021231.g, Lus10021234.g, Lus10021235.g, Lus10021236.g, Lus10021242.g, Lus10021244.g, Lus10021247.g, Lus10021249.g, Lus10021260.g, Lus10021263.g, Lus10021264.g, Lus10021266.g, Lus10021267.g, Lus10021271.g,
Lus10021281.g, Lus10021284.g, Lus10021288.g, Lus10021292.g, Lus10021293.g, Lus10021294.g, Lus10021295.g, Lus10021302.g, Lus10021310.g, Lus10021317.g, Lus10021324.g, Lus10021327.g, Lus10021341.g, Lus10021354.g, Lus10021362.g, Lus10021364.g, Lus10021365.g, Lus10021370.g, Lus10021376.g, Lus10021380.g, Lus10021384.g, Lus10021393.g, Lus10021397.g, Lus10021402.g, Lus10021407.g,
Lus10021416.g, Lus10021417.g, Lus10021418.g, Lus10021420.g, Lus10021421.g, Lus10021423.g, Lus10021430.g, Lus10021432.g, Lus10021439.g, Lus10021448.g, Lus10021465.g, Lus10021469.g, Lus10021472.g, Lus10021473.g, Lus10021474.g, Lus10021483.g, Lus10021484.g, Lus10021485.g, Lus10021495.g, Lus10021497.g, Lus10021508.g, Lus10021515.g, Lus10021525.g, Lus10021534.g, Lus10021540.g,
Lus10021541.g, Lus10021542.g, Lus10021551.g, Lus10021557.g, Lus10021564.g, Lus10021567.g, Lus10021571.g, Lus10021572.g, Lus10021582.g, Lus10021588.g, Lus10021598.g, Lus10021604.g, Lus10021607.g, Lus10021620.g, Lus10021622.g, Lus10021623.g, Lus10021637.g, Lus10021642.g, Lus10021645.g, Lus10021646.g, Lus10021665.g, Lus10021667.g, Lus10021668.g, Lus10021671.g, Lus10021676.g,
Lus10021688.g, Lus10021706.g, Lus10021710.g, Lus10021713.g, Lus10021717.g, Lus10021718.g, Lus10021719.g, Lus10021721.g, Lus10021738.g, Lus10021740.g, Lus10021754.g, Lus10021759.g, Lus10021762.g, Lus10021780.g, Lus10021783.g, Lus10021800.g, Lus10021803.g, Lus10021813.g, Lus10021815.g, Lus10021823.g, Lus10021833.g, Lus10021839.g, Lus10021840.g, Lus10021846.g, Lus10021848.g,
Lus10021859.g, Lus10021860.g, Lus10021861.g, Lus10021875.g, Lus10021884.g, Lus10021885.g, Lus10021886.g, Lus10021887.g, Lus10021892.g, Lus10021896.g, Lus10021897.g, Lus10021903.g, Lus10021910.g, Lus10021919.g, Lus10021928.g, Lus10021935.g, Lus10021939.g, Lus10021941.g, Lus10021947.g, Lus10021963.g, Lus10021964.g, Lus10021965.g, Lus10021974.g, Lus10021977.g, Lus10021978.g
